One subsystem of AGORA2 Collinsella aerofaciens ERR1204034, a genome-scale metabolic model of Collinsella aerofaciens ERR1204034, version 2.01: 4 reactions and 6 genes.

1. Formate Dehydrogenase, EC 1.2.1.2
   Formate + NAD+ → CO2 + NADH  (cytosol)
   Genes: ERR1204034.contigs.RAST.CDS.492
   Rhea 15988; KEGG R00519; MetaNetX MNXR99475

2. Glyoxylate Oxidase
   glyoxylate + H2O + NAD+ → 2 H+ + NADH + oxalate(2-)  (cytosol)
   Genes: ERR1204034.contigs.RAST.CDS.37 or ERR1204034.contigs.RAST.CDS.296
   MetaNetX MNXR100304

3. lacaldehyde reductase (S-propane-1,2-diol forming), EC 1.1.1.77
   H+ + (S)-lactaldehyde + NADH ⇌ (S)-propane-1,2-diol + NAD+  (cytosol)
   Genes: ERR1204034.contigs.RAST.CDS.698
   Rhea 15936; KEGG R02258; MetaNetX MNXR95714

4. Phosphoglycolate Phosphatase, EC 3.1.3.18
   2-phosphonatoglycolate(3-) + H2O → glycolate + phosphate  (cytosol)
   Genes: ERR1204034.contigs.RAST.CDS.641 or ERR1204034.contigs.RAST.CDS.1376
   MetaNetX MNXR4193

Genes: ERR1204034.contigs.RAST.CDS.492, ERR1204034.contigs.RAST.CDS.37, ERR1204034.contigs.RAST.CDS.296, ERR1204034.contigs.RAST.CDS.698, ERR1204034.contigs.RAST.CDS.641, ERR1204034.contigs.RAST.CDS.1376

Subsystem: Glyoxylate and dicarboxylate metabolism